A KEGG organism pathway
Organism: Ahrensia marina (Prokaryotes > Bacteria > Alphaproteobacteria > Ahrensia)
The steps and any description are KEGG's general ones. This genome's genes are matched to them by orthology.

## Reactions
  1D-myo-Inositol 3-phosphate => myo-Inositol. 1D-myo-Inositol 3-phosphate + H2O <=> myo-Inositol + Orthophosphate (R01187, EC 3.1.3.25). Catalysed by myo-inositol-1(or 4)-monophosphatase: ABWH92_00535, ABWH92_08000, ABWH92_11915.
  Inositol 1-phosphate => myo-Inositol. Inositol 1-phosphate + H2O <=> myo-Inositol + Orthophosphate (R01185, EC 3.1.3.25). Catalysed by myo-inositol-1(or 4)-monophosphatase: ABWH92_00535, ABWH92_08000, ABWH92_11915.
  myo-Inositol <=> 2,4,6/3,5-Pentahydroxycyclohexanone. myo-Inositol + NAD+ <=> 2,4,6/3,5-Pentahydroxycyclohexanone + NADH + H+ (R01183, EC 1.1.1.18). Catalysed by myo-inositol 2-dehydrogenase / D-chiro-inositol 1-dehydrogenase: iolG (ABWH92_18315).
  2,4,6/3,5-Pentahydroxycyclohexanone <=> 3D-3,5/4-Trihydroxycyclohexane-1,2-dione. 2,4,6/3,5-Pentahydroxycyclohexanone <=> 3D-3,5/4-Trihydroxycyclohexane-1,2-dione + H2O (R02782, EC 4.2.1.44). Catalysed by inosose dehydratase: ABWH92_18350.
  3D-3,5/4-Trihydroxycyclohexane-1,2-dione => 5-Deoxy-D-glucuronate. 3D-3,5/4-Trihydroxycyclohexane-1,2-dione + H2O <=> 5-Deoxy-D-glucuronate (R08603, EC 3.7.1.22). Catalysed by 3D-(3,5/4)-trihydroxycyclohexane-1,2-dione acylhydrolase (decyclizing): iolD (ABWH92_18340).
  5-Deoxy-D-glucuronate <=> 2-Deoxy-5-keto-D-gluconic acid (R08503, EC 5.3.1.30). Catalysed by 5-deoxy-glucuronate isomerase: ABWH92_06495, ABWH92_18325.
  2-Deoxy-5-keto-D-gluconic acid => 2-Deoxy-5-keto-D-gluconic acid 6-phosphate. 2-Deoxy-5-keto-D-gluconic acid + ATP <=> 2-Deoxy-5-keto-D-gluconic acid 6-phosphate + ADP (R05661, EC 2.7.1.92). Catalysed by 5-dehydro-2-deoxygluconokinase: ABWH92_18330.
  3-Oxopropanoate => Acetyl-CoA. 3-Oxopropanoate + CoA + NAD+ <=> Acetyl-CoA + CO2 + NADH + H+ (R00705, EC 1.2.1.18, 1.2.1.27). Catalysed by malonate-semialdehyde dehydrogenase (acetylating) / methylmalonate-semialdehyde dehydrogenase: ABWH92_02110.
  3-Oxopropanoate => Acetyl-CoA. 3-Oxopropanoate + CoA + NADP+ <=> Acetyl-CoA + CO2 + NADPH + H+ (R00706, EC 1.2.1.18). Catalysed by malonate-semialdehyde dehydrogenase (acetylating) / methylmalonate-semialdehyde dehydrogenase: ABWH92_02110.
  Glycerone phosphate => D-Glyceraldehyde 3-phosphate. D-Glyceraldehyde 3-phosphate <=> Glycerone phosphate (R01015, EC 5.3.1.1). Catalysed by triosephosphate isomerase (TIM): tpiA (ABWH92_13540).
  myo-Inositol 4-phosphate => myo-Inositol. myo-Inositol 4-phosphate + H2O <=> myo-Inositol + Orthophosphate (R01186, EC 3.1.3.25). Catalysed by myo-inositol-1(or 4)-monophosphatase: ABWH92_00535, ABWH92_08000, ABWH92_11915.
  1D-chiro-Inositol <=> 1-Keto-D-chiro-inositol. 1D-chiro-Inositol + NAD+ <=> 1-Keto-D-chiro-inositol + NADH + H+ (R09951, EC 1.1.1.369). Catalysed by myo-inositol 2-dehydrogenase / D-chiro-inositol 1-dehydrogenase: iolG.

The pathway described above: Inositol phosphate metabolism - Ahrensia marina
KEGG pathway amax00562
Class: Metabolism > Carbohydrate metabolism
